Organism: Physcomitrium patens
Source: MapMan bin assignment (MapMan 3, cosmoss V1.6)

Genes assigned to this bin (7):
Pp1s35_187V6.1, Pp1s375_54V6.1, Pp1s23_153V6.1, Pp1s198_40V6.1, Pp1s50_176V6.1, Pp1s50_176V6.2, Pp1s375_54V6.2

MapMan bin: hormone metabolism > gibberelin > synthesis-degradation > GA20 oxidase
Identifier: 17.6.1.11
Parent bin: hormone metabolism > gibberelin > synthesis-degradation
